Cellular respiration > oxidative phosphorylation > NADH dehydrogenase complex > non-core modules > alpha subcomplex > component NDUFA13
Brassica rapa, MapMan bin assignment (PLAZA 5.0)

Identifier: 2.4.1.4.1.10
Parent bin: Cellular respiration > oxidative phosphorylation > NADH dehydrogenase complex > non-core modules > alpha subcomplex

Genes assigned to this bin (4):
BraA03t11124Z BraA08t35586Z BraA09t42108Z BraA10t42579Z
